Organism: Streptosporangium subroseum. Proteins placed by automatic annotation (unreviewed entries).

Sub-pathway: isopentenyl diphosphate from 1-deoxy-D-xylulose 5-phosphate
Step 1 of 6: 1-deoxy-D-xylulose-5-phosphate reductoisomerase (EC 1.1.1.267). Genes: dxr (SAMN05216276_101221, A0A239FNV2)
  2-C-methyl-D-erythritol 4-phosphate + NADP(+) = 1-deoxy-D-xylulose 5-phosphate + NADPH + H(+) [RHEA:13717]
Step 2 of 6: 2-C-methyl-D-erythritol 4-phosphate cytidylyltransferase (EC 2.7.7.60). Genes: ispD (SAMN05216276_1017140, A0A239HVJ8), ispD (SAMN05216276_10278, A0A239KEP7)
  2-C-methyl-D-erythritol 4-phosphate + CTP + H(+) = 4-CDP-2-C-methyl-D-erythritol + diphosphate [RHEA:13429]
Step 3 of 6: 4-(cytidine 5'-diphospho)-2-C-methyl-D-erythritol kinase (EC 2.7.1.148). Genes: ispE (SAMN05216276_10829, A0A239P239)
  4-CDP-2-C-methyl-D-erythritol + ATP = 4-CDP-2-C-methyl-D-erythritol 2-phosphate + ADP + H(+) [RHEA:18437]
Step 4 of 6: 2-C-methyl-D-erythritol 2,4-cyclodiphosphate synthase (EC 4.6.1.12). Genes: ispF (SAMN05216276_105245, A0A239N828)
  4-CDP-2-C-methyl-D-erythritol 2-phosphate = 2-C-methyl-D-erythritol 2,4-cyclic diphosphate + CMP [RHEA:23864]
Step 5 of 6: (E)-4-hydroxy-3-methylbut-2-enyl-diphosphate synthase (flavodoxin) (EC 1.17.7.3). Genes: ispG (SAMN05216276_101222, A0A239FNT0)
  (2E)-4-hydroxy-3-methylbut-2-enyl diphosphate + oxidized [flavodoxin] + H2O + 2 H(+) = 2-C-methyl-D-erythritol 2,4-cyclic diphosphate + reduced [flavodoxin] [RHEA:43604]
Step 6 of 6: 4-hydroxy-3-methylbut-2-enyl diphosphate reductase (EC 1.17.7.4). Genes: ispH (SAMN05216276_100375, A0A239BCX3), ispH (SAMN05216276_106425, A0A239NNQ4)
  isopentenyl diphosphate + 2 oxidized [2Fe-2S]-[ferredoxin] + H2O = (2E)-4-hydroxy-3-methylbut-2-enyl diphosphate + 2 reduced [2Fe-2S]-[ferredoxin] + 2 H(+) [RHEA:24488]
  dimethylallyl diphosphate + 2 oxidized [2Fe-2S]-[ferredoxin] + H2O = (2E)-4-hydroxy-3-methylbut-2-enyl diphosphate + 2 reduced [2Fe-2S]-[ferredoxin] + 2 H(+) [RHEA:24825]

Pathway: isopentenyl diphosphate biosynthesis via DXP pathway (isoprenoid biosynthesis) in Streptosporangium subroseum.
